A KEGG organism pathway
Organism: Fructilactobacillus carniphilus (Prokaryotes > Bacteria > Bacilli > Fructilactobacillus)
Projected from a reference pathway through KEGG orthologs, so not all of it need apply to this organism.
Only part of this genome's gene assignments is listed here.

## Reactions
- Deamino-NAD+ => NAD+. ATP + Deamino-NAD+ + Ammonia <=> AMP + Diphosphate + NAD+ (R00189, EC 6.3.1.5). Catalysed by NAD+ synthase: nadE (M3M37_04530).
- Nicotinate D-ribonucleotide <=> Nicotinate. Nicotinate D-ribonucleotide + Diphosphate + ADP + Orthophosphate <=> Nicotinate + 5-Phospho-alpha-D-ribose 1-diphosphate + ATP + H2O + H+ (R01724, EC 6.3.4.21). Catalysed by nicotinate phosphoribosyltransferase: M3M37_04535.

This pathway is Nicotinate and nicotinamide metabolism - Fructilactobacillus carniphilus.
KEGG pathway fcp00760
Class: Metabolism > Metabolism of cofactors and vitamins
